CoA synthesis in Enterococcus faecium ERR2221310
Subsystem of AGORA2 Enterococcus faecium ERR2221310, a genome-scale metabolic model of Enterococcus faecium ERR2221310, version 2.01. It holds 8 reactions and 8 genes.

1. acyl-carrier protein synthase, EC 2.7.8.7
   apoprotein + CoA => acyl carrier protein + H+ + adenosine 3,5-bismonophosphate(4-)  (cytosol)
   Genes: ERR2221310.contigs.RAST.CDS.470
   MetaNetX MNXR81542

2. 2 dehydropantoate 2 reductase, EC 1.1.1.169
   2-Dehydropantoate + H+ + NADPH <=> NADP+ + (R)-Pantoate  (cytosol)
   Genes: ERR2221310.contigs.RAST.CDS.2615 or ERR2221310.contigs.RAST.CDS.2076
   MetaNetX MNXR1788

3. Pantothenate Kinase, EC 2.7.1.33
   ATP + (R)-Pantothenate => D-4-Phosphopantothenate + ADP + H+  (cytosol)
   Genes: ERR2221310.contigs.RAST.CDS.3103
   Rhea 16376; KEGG R03018; MetaNetX MNXR103050

4. Phosphopantothenate-Cysteine Ligase, EC 6.3.2.-, 6.3.2.5
   D-4-Phosphopantothenate + ATP + L-cysteine => N-((R)-4-Phosphopantothenoyl)-L-cysteine + AMP + H+ + Diphosphate  (cytosol)
   Genes: ERR2221310.contigs.RAST.CDS.1199 or ERR2221310.contigs.RAST.CDS.1198
   Rhea 25159; KEGG R04230; MetaNetX MNXR103120

5. Phosphopantothenoylcysteine Decarboxylase, EC 4.1.1.36
   N-((R)-4-Phosphopantothenoyl)-L-cysteine + H+ => CO2 + Pantetheine 4-phosphate  (cytosol)
   Genes: (ERR2221310.contigs.RAST.CDS.1199 or ERR2221310.contigs.RAST.CDS.1198) and ERR2221310.contigs.RAST.CDS.1199
   Rhea 16796; KEGG R03269; MetaNetX MNXR103098

6. Phosphopantetheine Adenylyltransferase (Ec 2.7.7.3)
   ATP + H+ + Pantetheine 4-phosphate => Dephospho-CoA + Diphosphate  (cytosol)
   Genes: ERR2221310.contigs.RAST.CDS.2767
   MetaNetX MNXR4514

7. Dephospho Coenzyme A Kinase, EC 2.7.1.24
   ATP + Dephospho-CoA => ADP + CoA + H+  (cytosol)
   Genes: ERR2221310.contigs.RAST.CDS.2676
   Rhea 18248; KEGG R00130; MetaNetX MNXR97762

8. (R)-4-Phosphopantothenate:L-Cysteine Ligase Ec:6.3.2.5
   D-4-Phosphopantothenate + CTP + L-cysteine => N-((R)-4-Phosphopantothenoyl)-L-cysteine + CMP + H+ + Diphosphate  (cytosol)
   Genes: ERR2221310.contigs.RAST.CDS.1198 or ERR2221310.contigs.RAST.CDS.1199
   MetaNetX MNXR4400

Genes: ERR2221310.contigs.RAST.CDS.470, ERR2221310.contigs.RAST.CDS.2676, ERR2221310.contigs.RAST.CDS.2615, ERR2221310.contigs.RAST.CDS.2076, ERR2221310.contigs.RAST.CDS.3103, ERR2221310.contigs.RAST.CDS.1199, ERR2221310.contigs.RAST.CDS.1198, ERR2221310.contigs.RAST.CDS.2767